EMBL GEMs Weissella ceti WS105: Murein Recycling
Organism: Weissella ceti WS105
7 reactions and 1 gene.
The model file names no subsystems; reactions are grouped by the subsystem or pathway that their identifiers have in BiGG, VMH, KEGG or MetaCyc, so a group may be only a fragment of its pathway.

reaction | equation | compartment | EC | gene rule | PMID
D-alanine-D-alanine dipeptidase | D-Alanyl-D-alanine + H2O -> 2 D-Alanine | cytosol | 3.4.13.22 | WP_009496328.1 | -
Murein D,D-endopeptidase (murein4px4p) (periplasm) | H2O + Two disacharide linked murein units, tetrapeptide corsslinked tetrapeptide (A2pm->D-ala) (middle of chain) -> Two linked disacharide tetrapeptide murein units (uncrosslinked, middle of chain) | periplasm | - | - | -
Murein lytic transglycosylase (murein4p4p) (periplasm) | Two linked disacharide tetrapeptide murein units (uncrosslinked, middle of chain) -> 2 N-Acetyl-D-glucosamine(anhydrous)N-Acetylmuramyl-tetrapeptide | periplasm | - | - | -
N-Acetyl-D-glucosamine(anhydrous)N-Acetylmuramyl-tetrapeptide amidase (periplasm) | N-Acetyl-D-glucosamine(anhydrous)N-Acetylmuramyl-tetrapeptide + H2O -> L-alanine-D-glutamate-meso-2,6-diaminoheptanedioate-D-alanine + N-Acetyl-D-glucosamine(anhydrous)N-Acetylmuramic acid | periplasm | - | - | -
Tetrapeptide (LalaDgluMdapDala) transport via ABC system (periplasm) | ATP [cytosol] + H2O [cytosol] + L-alanine-D-glutamate-meso-2,6-diaminoheptanedioate-D-alanine [periplasm] -> L-alanine-D-glutamate-meso-2,6-diaminoheptanedioate-D-alanine [cytosol] + ADP [cytosol] + H+ [cytosol] + Phosphate [cytosol] | several | - | - | -
UDP-N-acetylmuramate:L-alanyl-gamma-D-glutamyl-meso-diaminopimelate-D-alanine ligase | L-alanine-D-glutamate-meso-2,6-diaminoheptanedioate-D-alanine + ATP + UDP-N-acetylmuramate -> ADP + H+ + Phosphate + UDP-N-acetylmuramoyl-L-alanyl-D-gamma-glutamyl-meso-2,6-diaminopimelate-D-alanine | cytosol | - | - | -
UDP-N-acetylmuramoyl-L-alanyl-D-gamma-glutamyl-meso-2,6-diaminopimelate-D-alanine L,D-carboxypeptidase | H2O + UDP-N-acetylmuramoyl-L-alanyl-D-gamma-glutamyl-meso-2,6-diaminopimelate-D-alanine -> D-Alanine + UDP-N-acetylmuramoyl-L-alanyl-D-gamma-glutamyl-meso-2,6-diaminopimelate | cytosol | - | - | -